Organism: Acidihalobacter prosperus. Proteins placed by automatic annotation (unreviewed entries).

Sub-pathway: (R)-lactate from methylglyoxal
Step 1 of 2: lactoylglutathione lyase (EC 4.4.1.5). Genes: Thpro_022894 (A0A1A6C267)
  (R)-S-lactoylglutathione = methylglyoxal + glutathione [RHEA:19069]

Pathway: methylglyoxal degradation (secondary metabolite metabolism) in Acidihalobacter prosperus.
